EMBL GEMs Deinococcus proteolyticus MRP: Energy Metabolism
Organism: Deinococcus proteolyticus MRP
6 reactions and 4 genes.
The model file names no subsystems; reactions are grouped by the subsystem or pathway that their identifiers have in BiGG, VMH, KEGG or MetaCyc, so a group may be only a fragment of its pathway.

1. Menaquinone:FAD oxidoreductase (FADMQOR)
   Flavin adenine dinucleotide reduced + Menaquinone 8 => Flavin adenine dinucleotide oxidized + Menaquinol 8  (cytosol)
   Genes: WP_013614964.1 and WP_013615285.1 and WP_013615286.1

2. Quinon:iron(III) oxidoreductase (FERIRDe)
   2 Fe3+ [extracellular space] + Ubiquinol [cytosol] => 2 Fe2+ [extracellular space] + 2 H+ [extracellular space] + Ubiquinone [cytosol]

3. Flavodoxin : nadp reductase (FLNDPR2r)
   2 Flavodoxin reduced + H+ + Nicotinamide adenine dinucleotide - reduced + 2 Nicotinamide adenine dinucleotide phosphate <=> 2 Flavodoxin semi oxidized + Nicotinamide adenine dinucleotide + 2 Nicotinamide adenine dinucleotide phosphate - reduced  (cytosol)

4. Succinate dehydrogenase cytochrome b (SUCD3)
   Flavin adenine dinucleotide reduced + Ubiquinone => Flavin adenine dinucleotide oxidized + Ubiquinol  (cytosol)
   Genes: WP_013615299.1

5. Ferredoxin NADPH linked hydrogenase (HYDFDN2r)
   2 H2 + Nicotinamide adenine dinucleotide phosphate + Ferredoxin (oxidized form 4:2) <=> 3 H+ + Nicotinamide adenine dinucleotide phosphate - reduced + Ferredoxin (reduced form 4:2)  (cytosol)

6. NAD:FAD oxidoreductase (NADFADOR)
   Flavin adenine dinucleotide reduced + 2 Nicotinamide adenine dinucleotide + Ferredoxin (reduced form 4:2) <=> Flavin adenine dinucleotide oxidized + 2 Nicotinamide adenine dinucleotide - reduced + Ferredoxin (oxidized form 4:2)  (cytosol)
   Genes: WP_013615285.1 and WP_013615286.1

Genes: WP_013614964.1, WP_013615285.1, WP_013615286.1, WP_013615299.1